Cell cycle organisation > DNA replication > initiation > MCM8-9 auxiliary complex > component MCM8
Erigeron canadensis, MapMan bin assignment (PLAZA 5.0)

Identifier: 13.2.2.2.1
Parent bin: Cell cycle organisation > DNA replication > initiation > MCM8-9 auxiliary complex

Genes assigned to this bin (1):
- ECA233G2985
